O-Antigen nucleotide sugar biosynthesis - Prunus avium (sweet cherry)
KEGG pathway pavi00541
Organism: Prunus avium (sweet cherry) (Eukaryotes > Plants > Eudicots > Rose family)
Projected from a reference pathway through KEGG orthologs, so not all of it need apply to this organism.
Class: Metabolism > Glycan biosynthesis and metabolism

## UDP-L-Rha biosynthesis, UDP-Glc => UDP-L-Rha (module M01021, complete in this genome)
Step 1: UDP-glucose => UDP-4-dehydro-6-deoxy-D-glucose. UDP-glucose <=> UDP-4-dehydro-6-deoxy-D-glucose + H2O (R00293, EC 4.2.1.76). Catalysed by UDP-glucose 4,6-dehydratase: 110744489, RHM3 (110753148), 110754886, 110761166.
Step 2: UDP-4-dehydro-6-deoxy-D-glucose <=> UDP-4-keto-rhamnose (R08704, EC 1.1.1.-, 5.1.3.-). Catalysed by 3,5-epimerase/4-reductase: NRS/ER (110747696).
Step 3: UDP-4-keto-rhamnose => UDP-L-rhamnose. UDP-4-keto-rhamnose + NADPH + H+ <=> UDP-L-rhamnose + NADP+ (R08705, EC 1.1.1.-). Catalysed by 3,5-epimerase/4-reductase: NRS/ER.

## GDP-L-Fuc biosynthesis, GDP-Man => GDP-L-Fuc (module M01016, complete in this genome)
Step 1: GDP-mannose => GDP-4-dehydro-6-deoxy-D-mannose. GDP-mannose <=> GDP-4-dehydro-6-deoxy-D-mannose + H2O (R00888, EC 4.2.1.47). Catalysed by GDPmannose 4,6-dehydratase: GMD1 (110757714).
Step 2: GDP-4-dehydro-6-deoxy-D-mannose => GDP-L-fucose. GDP-L-fucose + NADP+ <=> GDP-4-dehydro-6-deoxy-D-mannose + NADPH + H+ (R05692, EC 1.1.1.271). Catalysed by GDP-L-fucose synthase: 110763904.

## CMP-KDO biosynthesis, ribulose-5P => CMP-KDO (module M00063, partly present)
Step 1: D-Ribulose 5-phosphate <=> D-Arabinose 5-phosphate. D-Arabinose 5-phosphate <=> D-Ribulose 5-phosphate (R01530, EC 5.3.1.13). Catalysed by arabinose-5-phosphate isomerase: SETH3 (110757430).
Step 2: D-Arabinose 5-phosphate => 3-Deoxy-D-manno-octulosonate 8-phosphate. 3-Deoxy-D-manno-octulosonate 8-phosphate + Orthophosphate <=> Phosphoenolpyruvate + D-Arabinose 5-phosphate + H2O (R03254, EC 2.5.1.55). Catalysed by 2-dehydro-3-deoxyphosphooctonate aldolase (KDO 8-P synthase): 110755885, 110757402.
Step 3: 3-Deoxy-D-manno-octulosonate 8-phosphate => 3-Deoxy-D-manno-octulosonate. Reaction R03350. No gene is listed for this step.
Step 4: 3-Deoxy-D-manno-octulosonate => CMP-3-deoxy-D-manno-octulosonate. CTP + 3-Deoxy-D-manno-octulosonate <=> Diphosphate + CMP-3-deoxy-D-manno-octulosonate (R03351, EC 2.7.7.38). Catalysed by 3-deoxy-manno-octulosonate cytidylyltransferase (CMP-KDO synthetase): 110766762, CKS (110773293).

## Further reactions
- UDP-glucose => UDP-glucuronate. UDP-glucose + H2O + 2 NAD+ <=> UDP-glucuronate + 2 NADH + 2 H+ (R00286, EC 1.1.1.22). Catalysed by UDPglucose 6-dehydrogenase: 110749988, UGD1 (110751255), 110762320, 110763193.
- D-Mannose 1-phosphate <=> GDP-mannose. GTP + D-Mannose 1-phosphate <=> Diphosphate + GDP-mannose (R00885, EC 2.7.7.13). Catalysed by mannose-1-phosphate guanylyltransferase: CYT1 (110756632), 110765549, 110766927.
- Ferricytochrome b5 => Ferrocytochrome b5. NADH + 2 Ferricytochrome b5 <=> NAD+ + 2 Ferrocytochrome b5 + H+ (R00100, EC 1.6.2.2). Catalysed by cytochrome-b5 reductase: 110759971, CBR (110769416), 110770859.
- D-Glucose 1-phosphate <=> UDP-glucose. UTP + D-Glucose 1-phosphate <=> Diphosphate + UDP-glucose (R00289, EC 2.7.7.64, 2.7.7.9). Catalysed by UTP--glucose-1-phosphate uridylyltransferase: 110756058, UGP1 (110765084); UDP-sugar pyrophosphorylase: USP (110766413); UTP---glucose-1-phosphate uridylyltransferase: UGP3 (110749767).
- N-Acetyl-alpha-D-glucosamine 1-phosphate => UDP-N-acetyl-alpha-D-glucosamine. UTP + N-Acetyl-alpha-D-glucosamine 1-phosphate <=> Diphosphate + UDP-N-acetyl-alpha-D-glucosamine (R00416, EC 2.7.7.23). Catalysed by UDP-N-acetylglucosamine/UDP-N-acetylgalactosamine diphosphorylase: 110767344.

## Modules complete in this genome
- GDP-L-Fuc biosynthesis, GDP-Man => GDP-L-Fuc (M01016)
- UDP-L-Rha biosynthesis, UDP-Glc => UDP-L-Rha (M01021)
